A KEGG organism pathway
Organism: Methylobacterium fujisawaense (Prokaryotes > Bacteria > Alphaproteobacteria > Methylobacterium)
Genes are placed on KEGG's reference pathway by orthology. The organism may not use every step.
Only part of this genome's gene assignments is listed here.

Genes:
ABC766_26825: 3-deoxy-7-phosphoheptulonate synthase class II [K01626; EC 2.5.1.54]
trpE (ABC766_23990): anthranilate synthase component I [K01657; EC 4.1.3.27]
ABC766_07565: fatty acid--CoA ligase family protein [K01897; EC 6.2.1.3]
ABC766_09450: AMP-binding protein [K01897; EC 6.2.1.3]
ABC766_25815: branched-chain amino acid ABC transporter ATP-binding protein/permease [K01995]
ABC766_25480: ABC transporter substrate-binding protein [K01999]
ABC766_25805: ABC transporter substrate-binding protein [K01999]
ABC766_28555: branched-chain amino acid ABC transporter substrate-binding protein [K01999]
secA (ABC766_05510): preprotein translocase subunit SecA [K03070; EC 7.4.2.8]
secB (ABC766_20805): preprotein translocase subunit SecB [K03071]
secE (ABC766_20170): preprotein translocase subunit SecE [K03073]
secG (ABC766_23970): preprotein translocase subunit SecG [K03075]
secY (ABC766_28835): preprotein translocase subunit SecY [K03076]
ffh (ABC766_21255): signal recognition particle subunit SRP54 [K03106; EC 3.6.5.4]
ftsY (ABC766_12745): fused signal recognition particle receptor [K03110]
yajC (ABC766_28445): preprotein translocase subunit YajC [K03210]
yidC (ABC766_21830): YidC/Oxa1 family membrane protein insertase [K03217]
hfq (ABC766_01625): host factor-I protein [K03666]
ribD (ABC766_19575): diaminohydroxyphosphoribosylaminopyrimidine deaminase / 5-amino-6-(5-phosphoribosylamino)uracil reductase [K11752; EC 3.5.4.26, 1.1.1.193]
secD (ABC766_28440): SecD/SecF fusion protein [K12257]
ABC766_11005: acyl-homoserine-lactone synthase [K18096; EC 2.3.1.228, 2.3.1.229, 2.3.1.-]

Name of this pathway: Quorum sensing - Methylobacterium fujisawaense
KEGG pathway mfuj02024
Class: Cellular Processes > Cellular community - prokaryotes
